Organism: Leptobrachium leishanense. Proteins placed by automatic annotation (unreviewed entries).

Sub-pathway: S-adenosylmethioninamine from S-adenosyl-L-methionine
Step 1 of 1: adenosylmethionine decarboxylase (EC 4.1.1.50). Genes: AMD1 (A0A8C5Q4L6)
  S-adenosyl-L-methionine + H(+) = S-adenosyl 3-(methylsulfanyl)propylamine + CO2 [RHEA:15981]

Pathway: S-adenosylmethioninamine biosynthesis (amine and polyamine biosynthesis) in Leptobrachium leishanense.
